Organism: Digitaria exilis
Source: MapMan bin assignment (PLAZA 5.0)

Genes assigned to this bin (2):
- Dexi5A01G0034010
- Dexi5B01G0034140

MapMan bin: Protein modification > phosphorylation > protein aspartate phosphatase superfamily > FCP phosphatase families > subcluster J phosphatase
Identifier: 18.4.26.1.8
Parent bin: Protein modification > phosphorylation > protein aspartate phosphatase superfamily > FCP phosphatase families
